Pathway: Bacterial secretion system - Diaphorobacter limosus
KEGG pathway dls03070
Organism: Diaphorobacter limosus (Prokaryotes > Bacteria > Betaproteobacteria > Diaphorobacter)
Projected from a reference pathway through KEGG orthologs, so not all of it need apply to this organism.
Class: Environmental Information Processing > Membrane transport

## Genes
  P4826_03395: TolC family outer membrane protein [K12340]
  P4826_04060: TolC family protein [K12340]
  gspD (P4826_15785): (GenBank) type II secretion system secretin GspD [K02453]
  gspD (P4826_16450): (GenBank) type II secretion system secretin GspD [K02453]
  P4826_15740: type II secretion system F family protein [K02455]
  gspF (P4826_16405): (GenBank) type II secretion system inner membrane protein GspF [K02455]
  gspG (P4826_15745): (GenBank) type II secretion system major pseudopilin GspG [K02456]
  gspG (P4826_16490): (GenBank) type II secretion system major pseudopilin GspG [K02456]
  P4826_15750: prepilin-type N-terminal cleavage/methylation domain-containing protein [K02457]
  P4826_16485: prepilin-type N-terminal cleavage/methylation domain-containing protein [K02457]
  P4826_15755: type II secretion system protein [K02458]
  gspI (P4826_16480): (GenBank) type II secretion system minor pseudopilin GspI [K02458]
  P4826_15760: prepilin-type N-terminal cleavage/methylation domain-containing protein [K02459]
  P4826_16475: prepilin-type N-terminal cleavage/methylation domain-containing protein [K02459]
  P4826_15765: type II secretion system protein GspK [K02460]
  gspK (P4826_16470): (GenBank) type II secretion system minor pseudopilin GspK [K02460]
  P4826_15770: PilN domain-containing protein [K02461]
  gspL (P4826_16465): (GenBank) type II secretion system protein GspL [K02461]
  gspM (P4826_15775): (GenBank) type II secretion system protein GspM [K02462]
  gspM (P4826_16460): (GenBank) type II secretion system protein GspM [K02462]
  P4826_07980: ATPase, T2SS/T4P/T4SS family [K02454; EC 7.4.2.8]
  P4826_15735: ATPase, T2SS/T4P/T4SS family [K02454; EC 7.4.2.8]
  gspE (P4826_16445): (GenBank) type II secretion system ATPase GspE [K02454; EC 7.4.2.8]
  secD (P4826_13880): (GenBank) protein translocase subunit SecD [K03072]
  secF (P4826_13885): (GenBank) protein translocase subunit SecF [K03074]
  secE (P4826_11115): (GenBank) preprotein translocase subunit SecE [K03073]
  secG (P4826_17590): (GenBank) preprotein translocase subunit SecG [K03075]
  secY (P4826_14980): (GenBank) preprotein translocase subunit SecY [K03076]
  yajC (P4826_13875): (GenBank) preprotein translocase subunit YajC [K03210]
  yidC (P4826_13085): (GenBank) membrane protein insertase YidC [K03217]
  secA (P4826_16870): (GenBank) preprotein translocase subunit SecA [K03070; EC 7.4.2.8]
  ftsY (P4826_08730): (GenBank) signal recognition particle-docking protein FtsY [K03110]
  secB (P4826_08650): (GenBank) protein-export chaperone SecB [K03071]
  ffh (P4826_09180): (GenBank) signal recognition particle protein [K03106; EC 3.6.5.4]
  tatA (P4826_16800): (GenBank) Sec-independent protein translocase subunit TatA [K03116]
  tatB (P4826_16805): (GenBank) Sec-independent protein translocase protein TatB [K03117]
  tatC (P4826_16810): (GenBank) twin-arginine translocase subunit TatC [K03118]
  P4826_00450
